Pathway: Histidine metabolism - Gloeocapsa sp. PCC 7428
KEGG pathway glp00340
Organism: Gloeocapsa sp. PCC 7428 (Prokaryotes > Bacteria > Cyanobacteriota > Gloeocapsa)
Genes are placed on KEGG's reference pathway by orthology. The organism may not use every step.
Class: Metabolism > Amino acid metabolism

Histidine biosynthesis, PRPP => histidine (module M00026, partly present):
1) 5-Phospho-alpha-D-ribose 1-diphosphate <=> 1-(5-Phospho-D-ribosyl)-ATP. 1-(5-Phospho-D-ribosyl)-ATP + Diphosphate <=> ATP + 5-Phospho-alpha-D-ribose 1-diphosphate (R01071, EC 2.4.2.17). Catalysed by ATP phosphoribosyltransferase: Glo7428_1878; ATP phosphoribosyltransferase regulatory subunit: Glo7428_2251.
2) 1-(5-Phospho-D-ribosyl)-ATP => Phosphoribosyl-AMP. 1-(5-Phospho-D-ribosyl)-ATP + H2O <=> Phosphoribosyl-AMP + Diphosphate (R04035, EC 3.6.1.31). Catalysed by phosphoribosyl-AMP cyclohydrolase / phosphoribosyl-ATP pyrophosphohydrolase: phosphoribosyl-AMP cyclohydrolase (Glo7428_0774).
3) Phosphoribosyl-AMP => 5-(5-Phospho-D-ribosylaminoformimino)-1-(5-phosphoribosyl)-imidazole-4-carboxamide. Phosphoribosyl-AMP + H2O <=> 5-(5-Phospho-D-ribosylaminoformimino)-1-(5-phosphoribosyl)-imidazole-4-carboxamide (R04037, EC 3.5.4.19). Catalysed by phosphoribosyl-AMP cyclohydrolase / phosphoribosyl-ATP pyrophosphohydrolase: phosphoribosyl-AMP cyclohydrolase.
4) 5-(5-Phospho-D-ribosylaminoformimino)-1-(5-phosphoribosyl)-imidazole-4-carboxamide <=> N-(5'-Phospho-D-1'-ribulosylformimino)-5-amino-1-(5''-phospho-D-ribosyl)-4-imidazolecarboxamide (R04640, EC 5.3.1.16). Catalysed by phosphoribosylformimino-5-aminoimidazole carboxamide ribotide isomerase: Glo7428_4205.
5) N-(5'-Phospho-D-1'-ribulosylformimino)-5-amino-1-(5''-phospho-D-ribosyl)-4-imidazolecarboxamide => D-erythro-1-(Imidazol-4-yl)glycerol 3-phosphate. N-(5'-Phospho-D-1'-ribulosylformimino)-5-amino-1-(5''-phospho-D-ribosyl)-4-imidazolecarboxamide + L-Glutamine <=> D-erythro-1-(Imidazol-4-yl)glycerol 3-phosphate + 1-(5'-Phosphoribosyl)-5-amino-4-imidazolecarboxamide + L-Glutamate (R04558, EC 4.3.2.10). Catalysed by imidazole glycerol-phosphate synthase subunit HisF: Glo7428_4226; imidazole glycerol-phosphate synthase subunit HisH: Glo7428_4302.
6) D-erythro-1-(Imidazol-4-yl)glycerol 3-phosphate => 3-(Imidazol-4-yl)-2-oxopropyl phosphate. D-erythro-1-(Imidazol-4-yl)glycerol 3-phosphate <=> 3-(Imidazol-4-yl)-2-oxopropyl phosphate + H2O (R03457, EC 4.2.1.19). Catalysed by imidazoleglycerol-phosphate dehydratase: Glo7428_2210.
7) 3-(Imidazol-4-yl)-2-oxopropyl phosphate <=> L-Histidinol phosphate. L-Histidinol phosphate + 2-Oxoglutarate <=> 3-(Imidazol-4-yl)-2-oxopropyl phosphate + L-Glutamate (R03243, EC 2.6.1.9). Catalysed by histidinol-phosphate aminotransferase: Glo7428_1532, Glo7428_3573.
8) L-Histidinol phosphate => L-Histidinol. Reaction R03013. No gene is listed for this step.
9) L-Histidinol => L-Histidinal. L-Histidinol + NAD+ <=> L-Histidinal + NADH + H+ (R03012, EC 1.1.1.23). Catalysed by histidinol dehydrogenase: Glo7428_3552.
10) L-Histidinal => L-Histidine. L-Histidinal + H2O + NAD+ <=> L-Histidine + NADH + H+ (R01163, EC 1.1.1.23). Catalysed by histidinol dehydrogenase: Glo7428_3552.

Further reactions:
  L-Histidine => Hercynine. L-Histidine + 3 S-Adenosyl-L-methionine + H+ <=> Hercynine + 3 S-Adenosyl-L-homocysteine (R01169, EC 2.1.1.44). Catalysed by L-histidine Nalpha-methyltransferase: Glo7428_3801.
  Imidazole-4-acetaldehyde => Imidazole-4-acetate. Imidazole-4-acetaldehyde + NAD+ + H2O <=> Imidazole-4-acetate + NADH + H+ (R04065, EC 1.2.1.3). Catalysed by aldehyde dehydrogenase (NAD+): Glo7428_0458.
  N-Methylhistamine => Methylimidazole acetaldehyde. N-Methylhistamine + H2O + Oxygen <=> Methylimidazole acetaldehyde + Ammonia + Hydrogen peroxide (R04674, EC 1.4.3.4). Catalysed by monoamine oxidase: Glo7428_1761, Glo7428_3829, Glo7428_4742.
